Dhrs9
Organism: Rattus norvegicus (translated from human by orthology)
Identifier: Q8VD48
Protein name: Dehydrogenase/reductase SDR family member 9

Regulation collected from pathway and interaction resources:
- A0A0G2JSI8 regulates transcription of Dhrs9 [HTRIdb; PMID 20610535]
- Foxp3 regulates transcription of Dhrs9 [HTRIdb; PMID 20554955]